A KEGG organism pathway
Organism: Bifidobacterium asteroides (Prokaryotes > Bacteria > Actinomycetota > Bifidobacterium)
The steps and any description are KEGG's general ones. This genome's genes are matched to them by orthology.

Reactions:
L-Alanine <=> D-Alanine (R00401, EC 5.1.1.1). Catalysed by alanine racemase: BAST_1189.
D-Alanine => D-Alanyl-D-alanine. ATP + 2 D-Alanine <=> ADP + Orthophosphate + D-Alanyl-D-alanine (R01150, EC 6.3.2.4). Catalysed by D-alanine-D-alanine ligase: BAST_0305, BAST_1684.
D-Glutamate => UDP-N-acetylmuramoyl-L-alanyl-D-glutamate. ATP + UDP-N-acetylmuramoyl-L-alanine + D-Glutamate <=> ADP + Orthophosphate + UDP-N-acetylmuramoyl-L-alanyl-D-glutamate (R02783, EC 6.3.2.9). Catalysed by UDP-N-acetylmuramoylalanine--D-glutamate ligase: BAST_0536.
L-Glutamate <=> D-Glutamate (R00260, EC 5.1.1.3). Catalysed by glutamate racemase: BAST_0479.
LL-2,6-Diaminoheptanedioate <=> meso-2,6-Diaminoheptanedioate (R02735, EC 5.1.1.7). Catalysed by diaminopimelate epimerase: BAST_0480.
meso-2,6-Diaminoheptanedioate => L-Lysine. meso-2,6-Diaminoheptanedioate <=> L-Lysine + CO2 (R00451, EC 4.1.1.20). Catalysed by diaminopimelate decarboxylase: BAST_1460.

Name of this pathway: D-Amino acid metabolism - Bifidobacterium asteroides
KEGG pathway bast00470
Class: Metabolism > Metabolism of other amino acids
